Cytoskeleton organisation
Oryza sativa Kitaake, MapMan bin assignment (PLAZA 5.0)

Identifier: 20
Child terms with annotated genes: Cytoskeleton organisation > microtubular network (113); Cytoskeleton organisation > microfilament network (121); Cytoskeleton organisation > actin and tubulin folding (24); Cytoskeleton organisation > nuclear dynamics (19); Cytoskeleton organisation > plastid movement (11); Cytoskeleton organisation > cytoskeleton-plasma membrane-cell wall interface (3); Cytoskeleton organisation > endoplasmic reticulum-cytoskeleton-plasma membrane interface (16)

Cytoskeleton organisation > microtubular network (113):
- OsKitaake09g085500
- OsKitaake08g012500
- OsKitaake05g016900
- OsKitaake01g110800
- OsKitaake12g212500
- OsKitaake02g377500
- OsKitaake06g060600
- OsKitaake10g157300
- OsKitaake04g273200
- OsKitaake07g155000
- OsKitaake05g041800
- OsKitaake09g028800
- OsKitaake05g043300
- OsKitaake03g004900
- OsKitaake09g102500
- OsKitaake02g015000
- OsKitaake05g089100
- OsKitaake04g087100
- OsKitaake04g228700
- OsKitaake06g025300
- OsKitaake09g172400
- OsKitaake12g195200
- OsKitaake11g047000
- OsKitaake05g013900
- OsKitaake07g201300
- OsKitaake11g216200
- OsKitaake05g152600
- OsKitaake02g329900
- OsKitaake03g424900
- OsKitaake03g131600
- OsKitaake03g376200
- OsKitaake07g055700
- OsKitaake08g239200
- OsKitaake04g161100
- OsKitaake07g211100
- OsKitaake01g100400
- OsKitaake04g098600
- OsKitaake03g243100
- OsKitaake03g278400
- OsKitaake05g041600
- OsKitaake04g209900
- OsKitaake01g263300
- OsKitaake02g266900
- OsKitaake03g063600
- OsKitaake03g217800
- OsKitaake12g137600
- OsKitaake01g235900
- OsKitaake08g234400
- OsKitaake11g203700
- OsKitaake08g066200
- OsKitaake07g055900
- OsKitaake11g172500
- OsKitaake01g369500
- OsKitaake01g321700
- OsKitaake02g173700
- OsKitaake06g208500
- OsKitaake03g356200
- OsKitaake03g339800
- OsKitaake11g191700
- OsKitaake05g186800
- OsKitaake07g244800
- OsKitaake12g169500
- OsKitaake04g135000
- OsKitaake08g080500
- OsKitaake01g185900
- OsKitaake09g118300
- OsKitaake03g226400
- OsKitaake07g003400
- OsKitaake02g190500
- OsKitaake03g226300
- OsKitaake06g249500
- OsKitaake07g164100
- OsKitaake06g185200
- OsKitaake03g148000
- OsKitaake08g248500
- OsKitaake03g396200
- OsKitaake02g053400
- OsKitaake03g361900
- OsKitaake05g271900
- OsKitaake01g115700
- OsKitaake03g091700
- OsKitaake12g204200
- OsKitaake06g073800
- OsKitaake04g187500
- OsKitaake10g147600
- OsKitaake01g128800
- OsKitaake02g351700
- OsKitaake11g090300
- OsKitaake02g149500
- OsKitaake11g228300
- OsKitaake05g230700
- OsKitaake02g266400
- OsKitaake02g001600
- OsKitaake03g322000
- OsKitaake02g079200
- OsKitaake04g234800
- OsKitaake03g012500
- OsKitaake05g161400
- OsKitaake01g414100
- OsKitaake11g010900
- OsKitaake12g015300
- OsKitaake02g098300
- OsKitaake03g042500
- OsKitaake11g183100
- OsKitaake06g080800
- OsKitaake09g103600
- OsKitaake11g164800
- OsKitaake09g006700
- OsKitaake09g165600
- OsKitaake04g300500
- OsKitaake01g248600
- OsKitaake04g282000
- OsKitaake12g050300

Cytoskeleton organisation > microfilament network (121):
OsKitaake01g047500 OsKitaake01g047700 OsKitaake01g076600 OsKitaake01g096400 OsKitaake01g186300 OsKitaake01g206000 OsKitaake01g247300 OsKitaake01g264900 OsKitaake01g301100 OsKitaake01g333500 OsKitaake01g344400 OsKitaake01g369300 OsKitaake01g391200 OsKitaake01g411300 OsKitaake01g434300 OsKitaake01g468900 OsKitaake01g483700 OsKitaake01g493400 OsKitaake02g048700 OsKitaake02g101300 OsKitaake02g201300 OsKitaake02g226300 OsKitaake02g232200 OsKitaake02g277600 OsKitaake02g311800
OsKitaake02g327500 OsKitaake02g354400 OsKitaake02g365900 OsKitaake02g383500 OsKitaake02g383800 OsKitaake02g395100 OsKitaake03g035600 OsKitaake03g047700 OsKitaake03g050700 OsKitaake03g079800 OsKitaake03g107000 OsKitaake03g117800 OsKitaake03g145700 OsKitaake03g183600 OsKitaake03g187900 OsKitaake03g198500 OsKitaake03g266200 OsKitaake03g295000 OsKitaake03g309600 OsKitaake03g316400 OsKitaake03g319400 OsKitaake03g337601 OsKitaake03g361700 OsKitaake03g376300 OsKitaake03g390700
OsKitaake03g393400 OsKitaake03g393500 OsKitaake03g405100 OsKitaake03g413800 OsKitaake03g423700 OsKitaake04g000100 OsKitaake04g048400 OsKitaake04g054100 OsKitaake04g156400 OsKitaake04g194500 OsKitaake04g220000 OsKitaake04g251600 OsKitaake05g002900 OsKitaake05g005300 OsKitaake05g010700 OsKitaake05g015000 OsKitaake05g039800 OsKitaake05g050900 OsKitaake05g111000 OsKitaake05g175500 OsKitaake05g191100 OsKitaake05g209000 OsKitaake05g241500 OsKitaake05g279600 OsKitaake06g037200
OsKitaake06g160300 OsKitaake06g239800 OsKitaake07g108000 OsKitaake07g113900 OsKitaake07g142500 OsKitaake07g179200 OsKitaake07g189900 OsKitaake07g211000 OsKitaake07g215900 OsKitaake07g248400 OsKitaake07g265000 OsKitaake07g282900 OsKitaake07g285600 OsKitaake08g019966 OsKitaake08g080600 OsKitaake08g099800 OsKitaake08g106200 OsKitaake08g133000 OsKitaake08g161300 OsKitaake08g171300 OsKitaake08g236600 OsKitaake09g010600 OsKitaake09g014700 OsKitaake09g166200 OsKitaake09g194400
OsKitaake10g009500 OsKitaake10g054700 OsKitaake10g054800 OsKitaake10g061300 OsKitaake10g065301 OsKitaake10g084800 OsKitaake10g095700 OsKitaake10g100600 OsKitaake10g139300 OsKitaake10g155500 OsKitaake10g162000 OsKitaake11g010000 OsKitaake11g042900 OsKitaake11g062500 OsKitaake11g166700 OsKitaake12g013900 OsKitaake12g047300 OsKitaake12g058100 OsKitaake12g203400 OsKitaake12g219400 OsKitaake12g228200

Cytoskeleton organisation > actin and tubulin folding (24):
- OsKitaake02g207800
- OsKitaake12g178000
- OsKitaake10g154300
- OsKitaake02g148300
- OsKitaake03g258200
- OsKitaake10g158100
- OsKitaake10g139000
- OsKitaake06g260200
- OsKitaake02g383100
- OsKitaake04g217600
- OsKitaake06g177800
- OsKitaake11g170400
- OsKitaake03g381000
- OsKitaake06g187900
- OsKitaake02g106800
- OsKitaake04g321300
- OsKitaake05g034900
- OsKitaake02g106200
- OsKitaake02g162200
- OsKitaake12g130800
- OsKitaake05g257800
- OsKitaake02g150400
- OsKitaake05g004200
- OsKitaake03g263700

Cytoskeleton organisation > nuclear dynamics (19):
- OsKitaake01g095500
- OsKitaake01g119800
- OsKitaake01g133400
- OsKitaake01g231600
- OsKitaake01g338400
- OsKitaake01g419300
- OsKitaake02g060700
- OsKitaake02g305600
- OsKitaake04g163600
- OsKitaake04g291400
- OsKitaake05g026500
- OsKitaake05g084300
- OsKitaake05g092000
- OsKitaake06g239100
- OsKitaake08g199600
- OsKitaake09g140800
- OsKitaake11g176900
- OsKitaake12g120600
- OsKitaake12g218200

Cytoskeleton organisation > plastid movement (11):
OsKitaake01g096000, OsKitaake01g287500, OsKitaake01g301300, OsKitaake03g075400, OsKitaake03g206000, OsKitaake06g080800, OsKitaake07g231600, OsKitaake09g192400, OsKitaake10g176101, OsKitaake11g000800, OsKitaake12g003900

Cytoskeleton organisation > cytoskeleton-plasma membrane-cell wall interface (3):
- OsKitaake10g069700
- OsKitaake03g076200
- OsKitaake01g432900

Cytoskeleton organisation > endoplasmic reticulum-cytoskeleton-plasma membrane interface (16):
OsKitaake01g463400 OsKitaake02g265400 OsKitaake02g269800 OsKitaake02g276800 OsKitaake04g094500 OsKitaake04g207900 OsKitaake04g219000 OsKitaake05g140100 OsKitaake07g265000 OsKitaake08g036000 OsKitaake08g037100 OsKitaake10g048800 OsKitaake10g153600 OsKitaake10g182500 OsKitaake10g182633 OsKitaake11g101900
